Pathway: Pentose phosphate pathway - Jeotgalibaca arthritidis
KEGG pathway jar00030
Organism: Jeotgalibaca arthritidis (Prokaryotes > Bacteria > Bacilli > Jeotgalibaca)
Genes are placed on KEGG's reference pathway by orthology. The organism may not use every step.
Class: Metabolism > Carbohydrate metabolism

The pentose phosphate pathway is a process of glucose turnover that produces NADPH as reducing equivalents and pentoses as essential parts of nucleotides. There are two different phases in the pathway. One is irreversible oxidative phase in which glucose-6P is converted to ribulose-5P by oxidative decarboxylation, and NADPH is generated. The other is reversible non-oxidative phase in which phosphorylated sugars are interconverted to generate xylulose-5P, ribulose-5P, and ribose-5P. Phosphoribosyl pyrophosphate (PRPP) formed from ribose-5P is an activated compound used in the biosynthesis of histidine and purine/pyrimidine nucleotides. This pathway map also shows the Entner-Doudoroff pathway where 6-P-gluconate is dehydrated and then cleaved into pyruvate and glyceraldehyde-3P.

Pentose phosphate pathway, oxidative phase, glucose-6P => ribulose-5P (module M00006, complete in this genome):
Step 1: beta-D-Glucose 6-phosphate => D-Glucono-1,5-lactone 6-phosphate. beta-D-Glucose 6-phosphate + NADP+ <=> D-Glucono-1,5-lactone 6-phosphate + NADPH + H+ (R02736, EC 1.1.1.363, 1.1.1.49). Catalysed by glucose-6-phosphate 1-dehydrogenase: G7057_10140. Alternatively: beta-D-Glucose 6-phosphate + NAD+ <=> D-Glucono-1,5-lactone 6-phosphate + NADH + H+ (R10907, EC 1.1.1.363, 1.1.1.388). Catalysed by glucose-6-phosphate 1-dehydrogenase: G7057_10140; NAD+ dependent glucose-6-phosphate dehydrogenase: G7057_00785.
Step 2: D-Glucono-1,5-lactone 6-phosphate => 6-Phospho-D-gluconate. D-Glucono-1,5-lactone 6-phosphate + H2O <=> 6-Phospho-D-gluconate (R02035, EC 3.1.1.31). Catalysed by 6-phosphogluconolactonase: G7057_00615.
Step 3: 6-Phospho-D-gluconate => D-Ribulose 5-phosphate. 6-Phospho-D-gluconate + NADP+ <=> D-Ribulose 5-phosphate + CO2 + NADPH + H+ (R01528, EC 1.1.1.44). Catalysed by 6-phosphogluconate dehydrogenase: gndA (G7057_10210). Alternatively: 6-Phospho-D-gluconate + NAD+ <=> D-Ribulose 5-phosphate + CO2 + NADH + H+ (R10221, EC 1.1.1.343). Catalysed by 6-phosphogluconate dehydrogenase: gndA.

Pentose phosphate pathway (Pentose phosphate cycle) (module M00004, partly present):
Step 1: beta-D-Glucose 6-phosphate => D-Glucono-1,5-lactone 6-phosphate. Reaction R02736 (G7057_10140), as in step 1 of module M00006. Alternatively: Reaction R10907 (G7057_10140, G7057_00785), as in step 1 of module M00006.
Step 2: D-Glucono-1,5-lactone 6-phosphate => 6-Phospho-D-gluconate. Reaction R02035 (G7057_00615), as in step 2 of module M00006.
Step 3: 6-Phospho-D-gluconate => D-Ribulose 5-phosphate. Reaction R01528 (gndA), as in step 3 of module M00006. Alternatively: Reaction R10221 (gndA), as in step 3 of module M00006.
Step 4: D-Ribulose 5-phosphate <=> D-Xylulose 5-phosphate (R01529, EC 5.1.3.1). Catalysed by ribulose-phosphate 3-epimerase: G7057_09905.
Step 5: From the product of step 3: D-Ribulose 5-phosphate <=> D-Ribose 5-phosphate. D-Ribose 5-phosphate <=> D-Ribulose 5-phosphate (R01056, EC 5.3.1.6). Catalysed by ribose 5-phosphate isomerase A: rpiA (G7057_01460).
Step 6: D-Ribose 5-phosphate + D-Xylulose 5-phosphate <=> Sedoheptulose 7-phosphate + D-Glyceraldehyde 3-phosphate. Sedoheptulose 7-phosphate + D-Glyceraldehyde 3-phosphate <=> D-Ribose 5-phosphate + D-Xylulose 5-phosphate (R01641, EC 2.2.1.1). Catalysed by transketolase: tkt (G7057_06820).
Step 7: Sedoheptulose 7-phosphate + D-Glyceraldehyde 3-phosphate <=> D-Erythrose 4-phosphate + D-Fructose 6-phosphate. Reaction R08575. No gene is listed for this step.
Step 8: D-Erythrose 4-phosphate + D-Xylulose 5-phosphate <=> D-Fructose 6-phosphate + D-Glyceraldehyde 3-phosphate. D-Fructose 6-phosphate + D-Glyceraldehyde 3-phosphate <=> D-Erythrose 4-phosphate + D-Xylulose 5-phosphate (R01067, EC 2.2.1.1). Catalysed by transketolase: tkt.
Step 9: D-Fructose 6-phosphate <=> alpha-D-Glucose 6-phosphate. alpha-D-Glucose 6-phosphate <=> D-Fructose 6-phosphate (R13199, EC 5.3.1.9). Catalysed by glucose-6-phosphate isomerase: G7057_00080.
Step 10: alpha-D-Glucose 6-phosphate <=> beta-D-Glucose 6-phosphate (R02739, EC 5.3.1.9). Catalysed by glucose-6-phosphate isomerase: G7057_00080.

Further reactions:
D-Fructose 6-phosphate => D-Fructose 1,6-bisphosphate. ATP + D-Fructose 6-phosphate <=> ADP + D-Fructose 1,6-bisphosphate (R00756, EC 2.7.1.11). Catalysed by 6-phosphofructokinase 1: pfkA (G7057_10355).
2-Dehydro-3-deoxy-6-phospho-D-gluconate <=> D-Glyceraldehyde 3-phosphate + Pyruvate (R05605, EC 4.1.2.14). Catalysed by 2-dehydro-3-deoxyphosphogluconate aldolase / (4S)-4-hydroxy-2-oxoglutarate aldolase: eda (G7057_03210).
D-Ribose 5-phosphate <=> 5-Phospho-alpha-D-ribose 1-diphosphate. ATP + D-Ribose 5-phosphate <=> AMP + 5-Phospho-alpha-D-ribose 1-diphosphate (R01049, EC 2.7.6.1). Catalysed by ribose-phosphate pyrophosphokinase: G7057_03075.
2-Dehydro-3-deoxy-D-gluconate => 2-Dehydro-3-deoxy-6-phospho-D-gluconate. ATP + 2-Dehydro-3-deoxy-D-gluconate <=> ADP + 2-Dehydro-3-deoxy-6-phospho-D-gluconate (R01541, EC 2.7.1.45). Catalysed by 2-dehydro-3-deoxygluconokinase: G7057_03375.
D-Fructose 1,6-bisphosphate => D-Fructose 6-phosphate. D-Fructose 1,6-bisphosphate + H2O <=> D-Fructose 6-phosphate + Orthophosphate (R00762, EC 3.1.3.11). Catalysed by fructose-1,6-bisphosphatase III: G7057_00375.
alpha-D-Glucose 6-phosphate <=> beta-D-Fructose 6-phosphate (R02740, EC 5.3.1.9). Catalysed by glucose-6-phosphate isomerase: G7057_00080.
D-Gluconic acid => 6-Phospho-D-gluconate. ATP + D-Gluconic acid <=> ADP + 6-Phospho-D-gluconate (R01737, EC 2.7.1.12). Catalysed by gluconokinase: G7057_01910.
alpha-D-Ribose 1-phosphate <=> D-Ribose 5-phosphate (R01057, EC 5.4.2.2, 5.4.2.7). Catalysed by phosphoglucomutase: G7057_07170; phosphopentomutase: deoB (G7057_10380).
2-Deoxy-D-ribose 1-phosphate <=> 2-Deoxy-D-ribose 5-phosphate (R02749, EC 5.4.2.7). Catalysed by phosphopentomutase: deoB.
2-Deoxy-D-ribose 5-phosphate <=> D-Glyceraldehyde 3-phosphate. 2-Deoxy-D-ribose 5-phosphate <=> D-Glyceraldehyde 3-phosphate + Acetaldehyde (R01066, EC 4.1.2.4). Catalysed by deoxyribose-phosphate aldolase: deoC (G7057_11295).

Modules complete in this genome:
PRPP biosynthesis, ribose-5P => PRPP (M00005)
Pentose phosphate pathway, oxidative phase, glucose-6P => ribulose-5P (M00006)
